# Cngb3
Organism: Mus musculus (translated from human by orthology)
Evidence: text mining, prediction, high-throughput screens or automatic expansion of pathway diagrams; not curated as such by hand
Identifier: Q9JJZ9
Protein name: Cyclic nucleotide-gated channel beta-3

Text-mined or predicted regulation:
- Transcription factors without a cited paper, each regulates transcription of Cngb3: Cebpa, Ctcf, E2f1, Egr1, Foxa1, Gata2, Gata3, Hnf4a, Mitf, Stat1, Tal1 [PAZAR, DoRothEA confidence D]; Sox10 [ReMap, DoRothEA confidence D]